AMP biosynthesis via de novo pathway in Kosakonia cowanii JCM 10956 = DSM 18146

Class: Purine metabolism. Proteins placed by automatic annotation (unreviewed entries).

Sub-pathway: AMP from IMP
Step 1 of 2: adenylosuccinate synthase (EC 6.3.4.4). Genes: purA (BWI95_03345, A0A807LAB6)
  IMP + L-aspartate + GTP = N(6)-(1,2-dicarboxyethyl)-AMP + GDP + phosphate + 2 H(+) [RHEA:15753]
Step 2 of 2: adenylosuccinate lyase (EC 4.3.2.2). Genes: BWI95_14490 (A0A807LFQ8)
  (2S)-2-[5-amino-1-(5-phospho-beta-D-ribosyl)imidazole-4-carboxamido]succinate = 5-amino-1-(5-phospho-beta-D-ribosyl)imidazole-4-carboxamide + fumarate [RHEA:23920]
  N(6)-(1,2-dicarboxyethyl)-AMP = fumarate + AMP [RHEA:16853]
